Target: Psme3
Organism: Rattus norvegicus (translated from human by orthology)
Evidence: text mining, prediction, high-throughput screens or automatic expansion of pathway diagrams; not curated as such by hand
Identifier: A0A8I5ZP59

Text-mined or predicted regulation:
Ncoa3 induces transcription of Psme3 [ExTRI; PMID 17169389]
Transcription factors without a cited paper, each regulates transcription of Psme3: A0A8I5ZMQ8, Egr1, Ets1, Foxp1, Hnf4a [PAZAR, DoRothEA confidence D]; A6IQQ6, A6JIQ4, A6KIC0, Etv1, Six5, Sp4, Tgif2 [ReMap, DoRothEA confidence D]; A6KCI3 [JASPAR, ReMap, DoRothEA confidence C]; Max [ENCODE-proximal]; Myc [ENCODE-proximal, RegNetwork, TRED, DoRothEA confidence D]